Pathway: DNA replication - Exiguobacterium acetylicum
KEGG pathway eace03030
Organism: Exiguobacterium acetylicum (Prokaryotes > Bacteria > Bacilli > Exiguobacterium)
Projected from a reference pathway through KEGG orthologs, so not all of it need apply to this organism.
Class: Genetic Information Processing > Replication and repair

[Genes]
- KKI46_15430: 3'-5' exonuclease [K02342; EC 2.7.7.7]
- KKI46_12225: DNA polymerase III subunit alpha [K02337; EC 2.7.7.7]
- KKI46_10370: PolC-type DNA polymerase III [K03763; EC 2.7.7.7]
- dnaX (KKI46_00125): DNA polymerase III subunit gamma/tau [K02343; EC 2.7.7.7]
- KKI46_00250: DNA polymerase III subunit delta' [K02341; EC 2.7.7.7]
- holA (KKI46_04275): DNA polymerase III subunit delta [K02340; EC 2.7.7.7]
- dnaN (KKI46_00010): DNA polymerase III subunit beta [K02338; EC 2.7.7.7]
- dnaB (KKI46_16355): replicative DNA helicase [K02314; EC 5.6.2.3]
- dnaG (KKI46_04555): DNA primase [K02316; EC 2.7.7.101]
- ssb (KKI46_16375): single-stranded DNA-binding protein [K03111]
- KKI46_09875: reverse transcriptase-like protein [K03469; EC 3.1.26.4]
- KKI46_10630: ribonuclease HII [K03470; EC 3.1.26.4]
- KKI46_12040: ribonuclease HIII [K03471; EC 3.1.26.4]
- polA (KKI46_12155): DNA polymerase I [K02335; EC 2.7.7.7]
- ligA (KKI46_02655): NAD-dependent DNA ligase LigA [K01972; EC 6.5.1.2]
